Peptidoglycan recycling in Azonexus hydrophilus

Class: Cell wall biogenesis. Proteins placed by automatic annotation (unreviewed entries).

Member: UDP-N-acetylmuramate L-alanyl-gamma-D-glutamyl-meso-2,6-diaminoheptanedioate ligase (EC 6.3.2.45). Genes: mpl (BJN45_12810, A0A1R1I334)
  UDP-N-acetyl-alpha-D-muramate + L-alanyl-gamma-D-glutamyl-meso-2,6-diaminopimelate + ATP = UDP-N-acetyl-alpha-D-muramoyl-L-alanyl-gamma-D-glutamyl-meso-2,6-diaminopimelate + ADP + phosphate + H(+) [RHEA:29563]
Other members. Genes: nagZ (BJN45_07135, A0A1R1I922)
